Solute transport > carrier-mediated transport > CDF superfamily > CDF family > manganese cation transporter (Mn-CDF)
Physcomitrium patens, MapMan bin assignment (PLAZA 5.0)

Identifier: 24.2.9.2.2
Parent bin: Solute transport > carrier-mediated transport > CDF superfamily > CDF family

Genes assigned to this bin (6):
LOC112295001, Pp3c11_22440, Pp3c3_30490, LOC112289037, LOC112284235, LOC112293701
